A KEGG organism pathway
Organism: Drosophila arizonae (Eukaryotes > Animals > Insects > Diptera)
Projected from a reference pathway through KEGG orthologs, so not all of it need apply to this organism.

[Reaction sequence 1]
Step 1: Propanoyl-CoA <=> Propenoyl-CoA. Electron-transferring flavoprotein + Propanoyl-CoA <=> Reduced electron-transferring flavoprotein + Propenoyl-CoA (R04432, EC 1.3.8.1). Catalysed by butyryl-CoA dehydrogenase: 108608621, Arc42 (108614461). Alternatively: Propanoyl-CoA + Oxygen <=> Propenoyl-CoA + Hydrogen peroxide (R12356, EC 1.3.3.6). Catalysed by acyl-CoA oxidase: 108610308, Acox3 (108611812), Acox57D-d (108615533), Acox57D-p (108615534), 108615535, ACOX1 (108617144), 108618669.
Step 2: Propenoyl-CoA <=> 3-Hydroxypropionyl-CoA. 3-Hydroxypropionyl-CoA <=> Propenoyl-CoA + H2O (R03045, EC 4.2.1.17). Catalysed by enoyl-CoA hydratase: Echs1 (108616337); enoyl-CoA hydratase / long-chain 3-hydroxyacyl-CoA dehydrogenase: Mtpalpha (108610802).
Step 3: 3-Hydroxypropionyl-CoA <=> 3-Hydroxypropanoate. 3-Hydroxypropanoate + CoA <=> 3-Hydroxypropionyl-CoA + H2O (R03158, EC 3.1.2.4). Catalysed by 3-hydroxyisobutyryl-CoA hydrolase: Hibch (108620204).
Step 4: 3-Hydroxypropanoate <=> 3-Oxopropanoate. 3-Hydroxypropanoate + NAD+ <=> 3-Oxopropanoate + NADH + H+ (R01608, EC 1.1.1.59). Catalysed by 3-hydroxyisobutyrate/3-hydroxypropionate dehydrogenase: 108615719.
Step 5: 3-Oxopropanoate => Acetyl-CoA. 3-Oxopropanoate + CoA + NAD+ <=> Acetyl-CoA + CO2 + NADH + H+ (R00705, EC 1.2.1.18, 1.2.1.27). Catalysed by malonate-semialdehyde dehydrogenase (acetylating) / methylmalonate-semialdehyde dehydrogenase: 108619592. Alternatively: 3-Oxopropanoate + CoA + NADP+ <=> Acetyl-CoA + CO2 + NADPH + H+ (R00706, EC 1.2.1.18). Catalysed by malonate-semialdehyde dehydrogenase (acetylating) / methylmalonate-semialdehyde dehydrogenase: 108619592.

[Reaction sequence 2]
Step 1: Uracil <=> 5,6-Dihydrouracil. 5,6-Dihydrouracil + NADP+ <=> Uracil + NADPH + H+ (R00978, EC 1.3.1.2). Catalysed by dihydropyrimidine dehydrogenase (NADP+): su(r) (108619914).
Step 2: 5,6-Dihydrouracil <=> 3-Ureidopropionate. 5,6-Dihydrouracil + H2O <=> 3-Ureidopropionate (R02269, EC 3.5.2.2). Catalysed by dihydropyrimidinase: 108617100, 108620957.
Step 3: 3-Ureidopropionate <=> beta-Alanine. 3-Ureidopropionate + H2O <=> beta-Alanine + CO2 + Ammonia (R00905, EC 3.5.1.6). Catalysed by beta-ureidopropionase: pyd3 (108617306).
Step 4: New starting compound: Thymine => (R)-5,6-Dihydrothymine. (R)-5,6-Dihydrothymine + NADP+ <=> Thymine + NADPH + H+ (R01415, EC 1.3.1.2). Catalysed by dihydropyrimidine dehydrogenase (NADP+): su(r).
Step 5: (R)-5,6-Dihydrothymine => (R)-3-Ureidoisobutyrate. (R)-5,6-Dihydrothymine + H2O <=> (R)-3-Ureidoisobutyrate (R03055, EC 3.5.2.2). Catalysed by dihydropyrimidinase: 108617100, 108620957.
Step 6: (R)-3-Ureidoisobutyrate => (R)-3-Amino-2-methylpropanoate. (R)-3-Ureidoisobutyrate + H2O <=> (R)-3-Amino-2-methylpropanoate + CO2 + Ammonia (R04666, EC 3.5.1.6). Catalysed by beta-ureidopropionase: pyd3.

[Further reactions]
* beta-Alanine <=> 3-Oxopropanoate. beta-Alanine + 2-Oxoglutarate <=> 3-Oxopropanoate + L-Glutamate (R00908, EC 2.6.1.19). Catalysed by 4-aminobutyrate aminotransferase / (S)-3-amino-2-methylpropionate transaminase: Gabat (108620452).
* Carnosine => beta-Alanine + L-Histidine. Carnosine + H2O <=> beta-Alanine + L-Histidine (R01166, EC 3.4.13.18). Catalysed by cytosolic nonspecific dipeptidase: 108609647, Cndp2 (108616326).
* L-Aspartate => beta-Alanine. L-Aspartate <=> beta-Alanine + CO2 (R00489, EC 4.1.1.11, 4.1.1.15). Catalysed by glutamate decarboxylase: Gad1 (108613399); sulfinoalanine decarboxylase / aspartate 1-decarboxylase: b (108611847), 108614365.
* Spermine => Spermidine + 3-Aminopropanal. Spermine + Oxygen + H2O <=> Spermidine + 3-Aminopropanal + Hydrogen peroxide (R09076, EC 1.5.3.16). Catalysed by spermine oxidase: 108614055, 108614058, 108616523, 108617304, 108621239.
* 3-Aminopropanal => beta-Alanine. 3-Aminopropanal + NAD+ + H2O <=> beta-Alanine + NADH + H+ (R00904, EC 1.2.1.3, 1.2.1.5). Catalysed by aldehyde dehydrogenase (NAD+): 108610521, Aldh (108611092), 108621109; aldehyde dehydrogenase (NAD(P)+): Aldh-III (108616863).
* 4-Aminobutyraldehyde => 4-Aminobutanoate. 4-Aminobutyraldehyde + NAD+ + H2O <=> 4-Aminobutanoate + NADH + H+ (R02549, EC 1.2.1.3). Catalysed by aldehyde dehydrogenase (NAD+): 108610521, Aldh, 108621109.

[Compounds on the reference map, across all species]
Acetyl-CoA; L-Aspartate; Malonyl-CoA; beta-Alanine; Propanoyl-CoA; Uracil; L-Histidine; 3-Oxopropanoate; Spermidine; 4-Aminobutanoate; Malonate; Carnosine; 5,6-Dihydrouracil; 4-Aminobutyraldehyde; Spermine; Propynoate; Pantothenate; Propenoyl-CoA; 1,3-Diaminopropane; 3-Hydroxypropanoate; N-Acetyl-beta-alanine; beta-Alanyl-N(pi)-methyl-L-histidine; beta-Alanyl-CoA; 3-Ureidopropionate; D-4'-Phosphopantothenate; Quinolinate; beta-Alanyl-L-arginine; beta-Alanyl-L-lysine; 3-Aminopropanal; 3-Hydroxypropionyl-CoA; beta-Nitropropanoate; 3-Aminopropiononitrile

Name of this pathway: beta-Alanine metabolism - Drosophila arizonae
KEGG pathway daz00410
Class: Metabolism > Metabolism of other amino acids

[Modules complete in this genome]
* Pyrimidine degradation, uracil => beta-alanine, thymine => 3-aminoisobutanoate (M00046)
* Malonate semialdehyde pathway, propanoyl-CoA => acetyl-CoA (M00013)

[Related pathways]
* Fatty acid biosynthesis; Pyrimidine metabolism; Alanine, aspartate and glutamate metabolism; Arginine and proline metabolism; Propanoate metabolism; Pantothenate and CoA biosynthesis
